Regulon: Bradi1g27170 targets
Species: Brachypodium distachyon
Database: PlantRegMap
Method: promoter motif matches that lie in conserved elements or pass the FunTFBS conservation filter

Targets with a functional binding site (FunTFBS) (4):
Bradi3g33130, Bradi1g77570, Bradi2g24030, Bradi4g28980

Targets with a motif in a conserved element (53):
Bradi2g50620 Bradi2g58360 Bradi4g34425 Bradi5g27467 Bradi3g33112 Bradi2g21185 Bradi2g00310 Bradi1g49353 Bradi1g73040 Bradi2g52430 Bradi1g34820 Bradi5g13597 Bradi2g19740 Bradi2g25930 Bradi3g37830 Bradi1g66980 Bradi4g15320 Bradi2g00300 Bradi1g68435 Bradi1g46570 Bradi5g09112 Bradi1g43510 Bradi5g16485 Bradi5g17770 Bradi2g22380
Bradi4g31820 Bradi1g04125 Bradi1g71580 Bradi3g57300 Bradi2g04490 Bradi3g57240 Bradi3g18633 Bradi3g32770 Bradi1g65480 Bradi2g38490 Bradi3g58166 Bradi2g04480 Bradi3g32240 Bradi1g30420 Bradi1g06772 Bradi3g31630 Bradi2g54030 Bradi2g17500 Bradi3g38140 Bradi3g54387 Bradi1g16480 Bradi3g48190 Bradi1g23350 Bradi1g71371 Bradi1g09216
Bradi3g31130 Bradi1g21880 Bradi2g58530
